# RNA degradation - Ruania alkalisoli
KEGG pathway halt03018
Organism: Ruania alkalisoli (Prokaryotes > Bacteria > Actinomycetota > Ruania)
Projected from a reference pathway through KEGG orthologs, so not all of it need apply to this organism.
Class: Genetic Information Processing > Folding, sorting and degradation

The correct processing, quality control and turnover of cellular RNA molecules are critical to many aspects in the expression of genetic information. In eukaryotes, two major pathways of mRNA decay exist and both pathways are initiated by poly(A) shortening of the mRNA. In the 5' to 3' pathway, this is followed by decapping which then permits the 5' to 3' exonucleolytic degradation of transcripts. In the 3' to 5' pathway, the exosome, a large multisubunit complex, plays a key role. The exosome exists in archaeal cells, too. In bacteria, endoribonuclease E, a key enzyme involved in RNA decay and processing, organizes a protein complex called degradosome. RNase E or R interacts with the phosphate-dependent exoribonuclease polynucleotide phosphorylase, DEAD-box helicases, and additional factors in the RNA-degrading complex.

Genes:
  IM660_12250: Rne/Rng family ribonuclease [K08300; EC 3.1.26.12]
  eno (IM660_05200): phosphopyruvate hydratase [K01689; EC 4.2.1.11]
  IM660_07625: polyribonucleotide nucleotidyltransferase [K00962; EC 2.7.7.8]
  IM660_09970: DEAD/DEAH box helicase [K05592; EC 5.6.2.7]
  IM660_17885: DEAD/DEAH box helicase [K03654; EC 5.6.2.4]
  rho (IM660_13415): transcription termination factor Rho [K03628]
  IM660_07650: ribonuclease J [K12574; EC 3.1.-.-]
  dnaK (IM660_17110): molecular chaperone DnaK [K04043]
  groL (IM660_04000): chaperonin GroEL [K04077; EC 5.6.1.7]
  IM660_16355: RNA degradosome polyphosphate kinase [K00937; EC 2.7.4.1]
  ppk2 (IM660_07255): polyphosphate kinase 2 [K22468; EC 2.7.4.34]
  IM660_19625: CCA tRNA nucleotidyltransferase [K00970; EC 2.7.7.19]
